AGORA2 Staphylococcus succinus subsp succinus DSM 14617: Glycerophospholipid metabolism (part 1 of 2)
Organism: Staphylococcus succinus subsp succinus DSM 14617
162 reactions and 28 genes.

- 14-methyl-hexa-decanoyl-ACP + Coenzyme A <-> acyl carrier protein + fa12coa,Anteiso-C17:0 CoA Anteisoheptadecanoyl-CoA in the cytosol. 14-methyl-hexa-decanoyl-ACP[acyl-carrier-protein] transferase (EC 2.3.1.180), encoded by AA913_RS03095. MetaNetX MNXR53361.
- 2-methylbutanoyl-CoA(4-) + acyl carrier protein <-> 2-methylbutanoyl-ACP,2-methylbutyryl-ACP + Coenzyme A in the cytosol. 2-methylbutanoyl-CoA[acyl-carrier-protein] transferase (EC 2.3.1.180), encoded by AA913_RS03095. MetaNetX MNXR53357.
- 12-methyl-tetra-decanoyl-ACP + Coenzyme A <-> acyl carrier protein + fa4coa,Anteiso-C15:0 CoA Anteisopentadecanoyl-CoA in the cytosol. 12-methyl-tetra-decanoyl-ACP[acyl-carrier-protein] transferase (EC 2.3.1.180), encoded by AA913_RS03095. MetaNetX MNXR53360.
- acyl carrier protein + isobutyryl-CoA(4-) <-> 2-methylpropionyl-ACP,isobutyryl-ACP + Coenzyme A in the cytosol. 2-methylpropionyl-CoA[acyl-carrier-protein] transferase (EC 2.3.1.180), encoded by AA913_RS03095. MetaNetX MNXR53359.
- 14-methyl-pentadecanoyl-ACP + Coenzyme A <-> acyl carrier protein + fa6coa,Iso-C16:0 CoA Isohexadecanoyl-CoA in the cytosol. 14-methyl-pentadecanoyl-ACP[acyl-carrier-protein] transferase (EC 2.3.1.180), encoded by AA913_RS03095. MetaNetX MNXR53365.
- 15-methyl-hexa-decanoyl-ACP + Coenzyme A <-> acyl carrier protein + fa11coa, Iso-C17:0 CoA Isoheptadecanoyl-CoA in the cytosol. 15-methyl-hexa-decanoyl-ACP[acyl-carrier-protein] transferase (EC 2.3.1.180), encoded by AA913_RS03095. MetaNetX MNXR53363.
- 13-methyl-tetra-decanoyl-ACP + Coenzyme A <-> acyl carrier protein + fa3coa,Iso-C15:0 CoA Isopentadecanoyl-CoA in the cytosol. 13-methyl-tetra-decanoyl-ACP[acyl-carrier-protein] transferase (EC 2.3.1.180), encoded by AA913_RS03095. MetaNetX MNXR53362.
- 12-methyl-tridecanoyl-ACP + Coenzyme A <-> acyl carrier protein + fa1coa,Iso-C14:0 CoA Isotetradecanoyl-CoA in the cytosol. 12-methyl-tridecanoyl-ACP[acyl-carrier-protein] transferase (EC 2.3.1.180), encoded by AA913_RS03095. MetaNetX MNXR53364.
- acyl carrier protein + Isovaleryl-CoA <-> 3-methylbutanoyl-ACP,isovaleryl-ACP + Coenzyme A in the cytosol. 3-methylbutanoyl-CoA[acyl-carrier-protein] transferase (EC 2.3.1.180), encoded by AA913_RS03095. MetaNetX MNXR53358.
- Coenzyme A + Palmitoyl-ACP (n-C16:0ACP) <-> acyl carrier protein + Palmitoyl-CoA (n-C16:0CoA) in the cytosol. hexadecanoyl-ACP[acyl-carrier-protein] transferase (EC 2.3.1.180), encoded by AA913_RS03095. MetaNetX MNXR78083.
- Coenzyme A + Octadecanoyl-ACP (n-C18:0ACP) <-> acyl carrier protein + Stearoyl-CoA (n-C18:0CoA) in the cytosol. stearyl-ACP[acyl-carrier-protein] transferase (EC 2.3.1.180), encoded by AA913_RS03095. MetaNetX MNXR53368.
- Coenzyme A + Myristoyl-ACP (n-C14:0ACP) <-> acyl carrier protein + Tetradecanoyl-CoA (n-C14:0CoA) in the cytosol. tetradecanoyl-ACP[acyl-carrier-protein] transferase (EC 2.3.1.180), encoded by AA913_RS03095. MetaNetX MNXR53366.
- 1-tetradecanoyl-sn-glycerol 3-phosphate + Tetradecanoyl-CoA (n-C14:0CoA) -> Coenzyme A + 1,2-ditetradecanoyl-sn-glycerol 3-phosphate in the cytosol. myristoyl-1-acylglycerol-3-phosphate O-acyltransferase (EC 2.3.1.51), encoded by AA913_RS05785. MetaNetX MNXR94333.
- CTP + proton + 1,2-ditetradecanoyl-sn-glycerol 3-phosphate -> CDP-1,2-ditetradecanoylglycerol + Diphosphate in the cytosol. CDP-diacylglycerol synthetase (n-C14:0) (EC 2.7.7.41), encoded by AA913_RS03255. MetaNetX MNXR82152.
- CDP-1,2-ditetradecanoylglycerol + Glycerol 3-phosphate -> CMP + proton + Phosphatidylglycerophosphate (ditetradecanoyl, n-C14:0) in the cytosol. Phosphatidylglycerol synthase (n-C14:0) (EC 2.7.8.5), encoded by AA913_RS03375. MetaNetX MNXR69693.
- 1-octadecanoyl-sn-glycerol 3-phosphate + Stearoyl-CoA (n-C18:0CoA) -> Coenzyme A + 1,2-dioctadecanoyl-sn-glycerol 3-phosphate in the cytosol. stearoyl-1-acylglycerol-3-phosphate O-acyltransferase (EC 2.3.1.51), encoded by AA913_RS05785. MetaNetX MNXR94334.
- CTP + proton + 1,2-dioctadecanoyl-sn-glycerol 3-phosphate -> CDP-1,2-dioctadecanoylglycerol + Diphosphate in the cytosol. CDP-diacylglycerol synthetase (n-C18:0) (EC 2.7.7.41), encoded by AA913_RS03255. MetaNetX MNXR82154.
- CDP-1,2-dioctadecanoylglycerol + Glycerol 3-phosphate -> CMP + proton + Phosphatidylglycerophosphate (dioctadecanoyl, n-C18:0) in the cytosol. Phosphatidylglycerol synthase (n-C18:0) (EC 2.7.8.5), encoded by AA913_RS03375. MetaNetX MNXR69698.
- Water + Phosphatidylglycerophosphate (dioctadecanoyl, n-C18:0) -> Phosphatidylglycerol (dioctadecanoyl, n-C18:0) + hydrogenphosphate in the cytosol. phosphatidylglycerol phosphate phosphatase (n-C18:0) (EC 3.1.3.27), no gene assigned. MetaNetX MNXR69686.
- 2 Phosphatidylglycerol (dioctadecanoyl, n-C18:0) <-> cardiolipin (tetraoctadecanoyl, n-C18:0) + Glycerol in the cytosol. stearoyl-cardiolipin synthase (EC 2.7.8.-), encoded by AA913_RS11335 or AA913_RS09920. MetaNetX MNXR80555.
- 2 Phosphatidylglycerol (ditetradecanoyl, n-C14:0) <-> cardiolipin (tetratetradecanoyl, n-C14:0) + Glycerol in the cytosol. myristoyl-cardiolipin synthase (EC 2.7.8.-), encoded by AA913_RS11335 or AA913_RS09920. MetaNetX MNXR94338.
- 2 Phosphatidylglycerol (dihexadecanoyl, n-C16:0) <-> cardiolipin (tetrahexadecanoyl, n-C16:0) + Glycerol in the cytosol. palmitoyl-cardiolipin synthase (EC 2.7.8.-), encoded by AA913_RS09920 or AA913_RS11335. MetaNetX MNXR80553.
- 2 Phosphatidylglycerol (12-methyl-tetradecanoyl, anteiso-C15) <-> cardiolipin (12-methyl-tetradecanoyl, anteiso-C15) + Glycerol in the cytosol. anteisopentadecanoyl-cardiolipin synthase (EC 2.7.8.-), encoded by AA913_RS09920 or AA913_RS11335. MetaNetX MNXR80560.
- 2 Phosphatidylglycerol (14-methyl-hexadecanoyl, anteiso-C17) <-> cardiolipin (14-methyl-hexadecanoyl, anteiso-C17) + Glycerol in the cytosol. anteisoheptadecanoyl-cardiolipin synthase (EC 2.7.8.-), encoded by AA913_RS09920 or AA913_RS11335. MetaNetX MNXR80557.
- 2 Phosphatidylglycerol (12-methyltridecanoyl, iso-C14) <-> cardiolipin (12-methyl-tridecanoyl, iso-C14) + Glycerol in the cytosol. isotetradecanoyl-cardiolipin synthase (EC 2.7.8.-), encoded by AA913_RS11335 or AA913_RS09920. MetaNetX MNXR80558.
- 2 Phosphatidylglycerol (13-methyltetradecanoyl, iso-C15) <-> cardiolipin (13-methyl-tetradecanoyl, iso-C15) + Glycerol in the cytosol. isopentadecanoyl-cardiolipin synthase (EC 2.7.8.-), encoded by AA913_RS09920 or AA913_RS11335. MetaNetX MNXR80559.
- 2 Phosphatidylglycerol (14-methylpentadecanoyl, iso-C16) <-> cardiolipin (14-methyl-pentadecanoyl, iso-C16) + Glycerol in the cytosol. isohexadecanoyl-cardiolipin synthase (EC 2.7.8.-), encoded by AA913_RS11335 or AA913_RS09920. MetaNetX MNXR80561.
- 2 Phosphatidylglycerol (15-methyl-hexadecanoyl, iso-C17) <-> cardiolipin (15-methyl-hexadecanoyl, iso-C17) + Glycerol in the cytosol. isoheptadecanoyl-cardiolipin synthase (EC 2.7.8.-), encoded by AA913_RS11335 or AA913_RS09920. MetaNetX MNXR80556.
- Glycerol + Nicotinamide adenine dinucleotide -> glycerone + proton + Nicotinamide adenine dinucleotide - reduced in the cytosol. Glycerol dehydrogenase (EC 1.1.1.6), encoded by AA913_RS01910. MetaNetX MNXR69172.
- ATP + glycerone -> ADP + Dihydroxyacetone phosphate + proton in the cytosol. dihydroxyacetone kinase (EC 2.7.1.29), encoded by AA913_RS00935 or AA913_RS00940. MetaNetX MNXR1537.
- Dihydroxyacetone phosphate + Water -> glycerone + hydrogenphosphate in the cytosol. Alkaline Phosphatase (EC 3.1.3.1), encoded by AA913_RS07935 or AA913_RS00625. MetaNetX MNXR662.
- Glycerol 3-phosphate + Nicotinamide adenine dinucleotide <-> Dihydroxyacetone phosphate + proton + Nicotinamide adenine dinucleotide - reduced in the cytosol. Glycerol-3-Phosphate Dehydrogenase (NAD) (EC 1.1.1.94), encoded by AA913_RS04585. MetaNetX MNXR2438.
- ATP + Glycerol -> ADP + Glycerol 3-phosphate + proton in the cytosol. Glycerol Kinase (EC 2.7.1.30), encoded by AA913_RS03470. Rhea 21647; KEGG R00847; MetaNetX MNXR100348.
- Dodecanoyl-ACP (n-C12:0ACP) + Glycerol 3-phosphate -> 1-acyl-sn-glycerol 3-phosphate(2-) + acyl carrier protein in the cytosol. glycerol-3-phosphate acyltransferase (C12:0) (EC 2.3.1.15), encoded by AA913_RS03720 and AA913_RS03090. MetaNetX MNXR55513.
- 1-acyl-sn-glycerol 3-phosphate(2-) + Dodecanoyl-ACP (n-C12:0ACP) -> acyl carrier protein + 1,2-didodecanoyl-sn-glycerol 3-phosphate in the cytosol. 1-tetradecanoyl-sn-glycerol 3-phosphate O-acyltransferase (n-C12:0) (EC 2.3.1.51), encoded by AA913_RS05785. MetaNetX MNXR68311.
- CTP + proton + 1,2-didodecanoyl-sn-glycerol 3-phosphate -> CDP-1,2-didodecanoylglycerol + Diphosphate in the cytosol. CDP-diacylglycerol synthetase (n-C12:0) (EC 2.7.7.41), encoded by AA913_RS03255. MetaNetX MNXR68647.
- CDP-1,2-didodecanoylglycerol + Glycerol 3-phosphate -> CMP + proton + Phosphatidylglycerophosphate (didodecanoyl, n-C12:0) in the cytosol. Phosphatidylglycerol synthase (n-C12:0) (EC 2.7.8.5), encoded by AA913_RS03375. MetaNetX MNXR69692.
- 1-acyl-sn-glycerol 3-phosphate(2-) + Water -> laurate + Glycerol 3-phosphate + proton in the cytosol. Lysophospholipase L1 (2-acylglycerophosphotidate, n-C12:0) (EC 3.1.1.5), encoded by AA913_RS05975 or AA913_RS08490 or AA913_RS03480. MetaNetX MNXR3269.
- Glycerol 3-phosphate + Myristoyl-ACP (n-C14:0ACP) -> 1-tetradecanoyl-sn-glycerol 3-phosphate + acyl carrier protein in the cytosol. glycerol-3-phosphate acyltransferase (C14:0) (EC 2.3.1.15), encoded by AA913_RS03090 and AA913_RS03720. MetaNetX MNXR69065.
- 1-tetradecanoyl-sn-glycerol 3-phosphate + Myristoyl-ACP (n-C14:0ACP) -> acyl carrier protein + 1,2-ditetradecanoyl-sn-glycerol 3-phosphate in the cytosol. 1-tetradecanoyl-sn-glycerol 3-phosphate O-acyltransferase (n-C14:0) (EC 2.3.1.51), encoded by AA913_RS05785. MetaNetX MNXR81582.
- 1-tetradecanoyl-sn-glycerol 3-phosphate + Water -> Glycerol 3-phosphate + proton + tetradecanoate (n-C14:0) in the cytosol. Lysophospholipase L1 (2-acylglycerophosphotidate, n-C14:0) (EC 3.1.1.5), encoded by AA913_RS03480 or AA913_RS08490 or AA913_RS05975. MetaNetX MNXR3270.
- Glycerol 3-phosphate + cis-tetradec-7-enoyl-[acyl-carrier protein] (n-C14:1) -> 1-tetradec-7-enoyl-sn-glycerol 3-phosphate + acyl carrier protein in the cytosol. glycerol-3-phosphate acyltransferase (C14:1) (EC 2.3.1.15), encoded by AA913_RS03090 and AA913_RS03720. MetaNetX MNXR69066.
- 1-tetradec-7-enoyl-sn-glycerol 3-phosphate + cis-tetradec-7-enoyl-[acyl-carrier protein] (n-C14:1) -> acyl carrier protein + 1,2-ditetradec-7-enoyl-sn-glycerol 3-phosphate in the cytosol. 1-tetradec-7-enoyl-sn-glycerol 3-phosphate O-acyltransferase (n-C14:1) (EC 2.3.1.51), encoded by AA913_RS05785. MetaNetX MNXR68313.
- CTP + proton + 1,2-ditetradec-7-enoyl-sn-glycerol 3-phosphate -> CDP-1,2-ditetradec-7-enoylglycerol + Diphosphate in the cytosol. CDP-diacylglycerol synthetase (n-C14:1) (EC 2.7.7.41), encoded by AA913_RS03255. MetaNetX MNXR68649.
- CDP-1,2-ditetradec-7-enoylglycerol + Glycerol 3-phosphate -> CMP + proton + Phosphatidylglycerophosphate (ditetradec-7-enoyl, n-C14:1) in the cytosol. Phosphatidylglycerol synthase (n-C14:1) (EC 2.7.8.5), encoded by AA913_RS03375. MetaNetX MNXR69694.
- 1-tetradec-7-enoyl-sn-glycerol 3-phosphate + Water -> Glycerol 3-phosphate + proton + tetradecenoate (n-C14:1) in the cytosol. Lysophospholipase L1 (2-acylglycerophosphotidate, n-C14:1) (EC 3.1.1.5), encoded by AA913_RS05975 or AA913_RS08490 or AA913_RS03480. MetaNetX MNXR69333.
- Glycerol 3-phosphate + Palmitoyl-ACP (n-C16:0ACP) -> 1-hexadecanoyl-sn-glycerol 3-phosphate + acyl carrier protein in the cytosol. glycerol-3-phosphate acyltransferase (C16:0) (EC 2.3.1.15), encoded by AA913_RS03090 and AA913_RS03720. MetaNetX MNXR69067.
- 1-hexadecanoyl-sn-glycerol 3-phosphate + Palmitoyl-CoA (n-C16:0CoA) -> Coenzyme A + 1,2-dihexadecanoyl-sn-glycerol 3-phosphate in the cytosol. palmitoyl-1-acylglycerol-3-phosphate O-acyltransferase (EC 2.3.1.51), encoded by AA913_RS05785. MetaNetX MNXR94332.
- CTP + proton + 1,2-dihexadecanoyl-sn-glycerol 3-phosphate -> CDP-1,2-dihexadecanoylglycerol + Diphosphate in the cytosol. CDP-diacylglycerol synthetase (n-C16:0) (EC 2.7.7.41), encoded by AA913_RS03255. MetaNetX MNXR82153.
- CDP-1,2-dihexadecanoylglycerol + Glycerol 3-phosphate -> CMP + proton + Phosphatidylglycerophosphate (dihexadecanoyl, n-C16:0) in the cytosol. Phosphatidylglycerol synthase (n-C16:0) (EC 2.7.8.5), encoded by AA913_RS03375. MetaNetX MNXR69695.
- 1-hexadecanoyl-sn-glycerol 3-phosphate + Palmitoyl-ACP (n-C16:0ACP) -> acyl carrier protein + 1,2-dihexadecanoyl-sn-glycerol 3-phosphate in the cytosol. 1-hexadecanoyl-sn-glycerol 3-phosphate O-acyltransferase (n-C16:0) (EC 2.3.1.51), encoded by AA913_RS05785. MetaNetX MNXR81583.
- 1-hexadecanoyl-sn-glycerol 3-phosphate + Water -> Glycerol 3-phosphate + proton + Hexadecanoate (n-C16:0) in the cytosol. Lysophospholipase L1 (2-acylglycerophosphotidate, n-C16:0) (EC 3.1.1.5), encoded by AA913_RS05975 or AA913_RS03480 or AA913_RS08490. MetaNetX MNXR69334.
- Glycerol 3-phosphate + cis-hexadec-9-enoyl-[acyl-carrier protein] (n-C16:1) -> 1-hexadec-9-enoyl-sn-glycerol 3-phosphate + acyl carrier protein in the cytosol. glycerol-3-phosphate acyltransferase (C16:1) (EC 2.3.1.15), encoded by AA913_RS03720 and AA913_RS03090. MetaNetX MNXR82925.
- 1-hexadec-9-enoyl-sn-glycerol 3-phosphate + cis-hexadec-9-enoyl-[acyl-carrier protein] (n-C16:1) -> acyl carrier protein + 1,2-dihexadec-9-enoyl-sn-glycerol 3-phosphate in the cytosol. 1-hexadec-7-enoyl-sn-glycerol 3-phosphate O-acyltransferase (n-C16:1) (EC 2.3.1.51), encoded by AA913_RS05785. MetaNetX MNXR81585.
- CTP + proton + 1,2-dihexadec-9-enoyl-sn-glycerol 3-phosphate -> CDP-1,2-dihexadec-9-enoylglycerol + Diphosphate in the cytosol. CDP-diacylglycerol synthetase (n-C16:1) (EC 2.7.7.41), encoded by AA913_RS03255. MetaNetX MNXR68652.
- CDP-1,2-dihexadec-9-enoylglycerol + Glycerol 3-phosphate -> CMP + proton + Phosphatidylglycerophosphate (dihexadec-9-enoyl, n-C16:1) in the cytosol. Phosphatidylglycerol synthase (n-C16:1) (EC 2.7.8.5), encoded by AA913_RS03375. MetaNetX MNXR69697.
- 1-hexadec-9-enoyl-sn-glycerol 3-phosphate + Water -> Glycerol 3-phosphate + proton + Hexadecenoate (n-C16:1) in the cytosol. Lysophospholipase L1 (2-acylglycerophosphotidate, n-C16:1) (EC 3.1.1.5), encoded by AA913_RS05975 or AA913_RS08490 or AA913_RS03480. MetaNetX MNXR80380.
- Glycerol 3-phosphate + Octadecanoyl-ACP (n-C18:0ACP) -> 1-octadecanoyl-sn-glycerol 3-phosphate + acyl carrier protein in the cytosol. glycerol-3-phosphate acyltransferase (C18:0) (EC 2.3.1.15), encoded by AA913_RS03090 and AA913_RS03720. MetaNetX MNXR82926.
- 1-octadecanoyl-sn-glycerol 3-phosphate + Octadecanoyl-ACP (n-C18:0ACP) -> acyl carrier protein + 1,2-dioctadecanoyl-sn-glycerol 3-phosphate in the cytosol. 1-octadecanoyl-sn-glycerol 3-phosphate O-acyltransferase (n-C18:0) (EC 2.3.1.51), encoded by AA913_RS05785. MetaNetX MNXR81586.
- 1-octadecanoyl-sn-glycerol 3-phosphate + Water -> Glycerol 3-phosphate + proton + octadecanoate (n-C18:0) in the cytosol. Lysophospholipase L1 (2-acylglycerophosphotidate, n-C18:0) (EC 3.1.1.5), encoded by AA913_RS08490 or AA913_RS03480 or AA913_RS05975. MetaNetX MNXR69336.
- Glycerol 3-phosphate + cis-octadec-11-enoyl-[acyl-carrier protein] (n-C18:1) -> 1-octadec-11-enoyl-sn-glycerol 3-phosphate + acyl carrier protein in the cytosol. glycerol-3-phosphate acyltransferase (C18:1) (EC 2.3.1.15), encoded by AA913_RS03090 and AA913_RS03720. MetaNetX MNXR82928.
- 1-octadec-11-enoyl-sn-glycerol 3-phosphate + cis-octadec-11-enoyl-[acyl-carrier protein] (n-C18:1) -> acyl carrier protein + 1,2-dioctadec-11-enoyl-sn-glycerol 3-phosphate in the cytosol. 1-octadec-7-enoyl-sn-glycerol 3-phosphate O-acyltransferase (n-C18:1) (EC 2.3.1.51), encoded by AA913_RS05785. MetaNetX MNXR81588.
- CTP + proton + 1,2-dioctadec-11-enoyl-sn-glycerol 3-phosphate -> CDP-1,2-dioctadec-11-enoylglycerol + Diphosphate in the cytosol. CDP-diacylglycerol synthetase (n-C18:1) (EC 2.7.7.41), encoded by AA913_RS03255. MetaNetX MNXR68654.
- CDP-1,2-dioctadec-11-enoylglycerol + Glycerol 3-phosphate -> CMP + proton + Phosphatidylglycerophosphate (dioctadec-11-enoyl, n-C18:1) in the cytosol. Phosphatidylglycerol synthase (n-C18:1) (EC 2.7.8.5), encoded by AA913_RS03375. MetaNetX MNXR69699.
- 1-octadec-11-enoyl-sn-glycerol 3-phosphate + Water -> Glycerol 3-phosphate + proton + octadecenoate (n-C18:1) in the cytosol. Lysophospholipase L1 (2-acylglycerophosphotidate, n-C18:1) (EC 3.1.1.5), encoded by AA913_RS05975 or AA913_RS08490 or AA913_RS03480. MetaNetX MNXR69337.
- fa4coa,Anteiso-C15:0 CoA Anteisopentadecanoyl-CoA + Glycerol 3-phosphate + proton -> 1-anteisopentadecanoyl-sn-glycerol 3-phosphate (12-methyl-tetradecanoyl, anteiso-C15) + Coenzyme A in the cytosol. anteisopentadecanoyl-glycerol-3-phosphate O-acyltransferase (EC 2.3.1.15), encoded by AA913_RS03090 and AA913_RS03720. MetaNetX MNXR28666.
- 1-anteisopentadecanoyl-sn-glycerol 3-phosphate (12-methyl-tetradecanoyl, anteiso-C15) + fa4coa,Anteiso-C15:0 CoA Anteisopentadecanoyl-CoA -> Coenzyme A + proton + 1,2-dianteisopentadecanoyl-sn-glycerol 3-phosphate (12-methyl-tetradecanoyl, anteiso-C15) in the cytosol. anteisopentadecanoyl-1-acylglycerol-3-phosphate O-acyltransferase (EC 2.3.1.51), encoded by AA913_RS05785. MetaNetX MNXR28675.
- CTP + proton + 1,2-dianteisopentadecanoyl-sn-glycerol 3-phosphate (12-methyl-tetradecanoyl, anteiso-C15) -> CDP-1,2-dianteisopentadecanoylglycerol (12-methyl-tetradecanoyl, anteiso-C15) + Diphosphate in the cytosol. anteisopentadecanoyl-phosphatidate cytidylyltransferase (EC 2.7.7.41), encoded by AA913_RS03255. MetaNetX MNXR80505.
- CDP-1,2-dianteisopentadecanoylglycerol (12-methyl-tetradecanoyl, anteiso-C15) + Glycerol 3-phosphate -> CMP + proton + Phosphatidylglycerophosphate (12-methyl-tetradecanoyl, anteiso-C15) in the cytosol. anteisopentadecanoyl-CDPdiacylglycerolsn-glycerol-3-phosphate 3-phosphatidyltransferase (EC 2.7.8.5), encoded by AA913_RS03375. MetaNetX MNXR28720.
- fa12coa,Anteiso-C17:0 CoA Anteisoheptadecanoyl-CoA + Glycerol 3-phosphate -> 1-anteisoheptadecanoyl-sn-glycerol 3-phosphate (14-methyl-hexadecanoyl, anteiso-C17) + Coenzyme A in the cytosol. anteisoheptadecanoyl-glycerol-3-phosphate O-acyltransferase (EC 2.3.1.15), encoded by AA913_RS03090 and AA913_RS03720. MetaNetX MNXR28663.
- 1-anteisoheptadecanoyl-sn-glycerol 3-phosphate (14-methyl-hexadecanoyl, anteiso-C17) + fa12coa,Anteiso-C17:0 CoA Anteisoheptadecanoyl-CoA -> Coenzyme A + 1,2-dianteisoheptadecanoyl-sn-glycerol 3-phosphate (14-methyl-hexadecanoyl, anteiso-C17) in the cytosol. anteisoheptadecanoyl-1-acylglycerol-3-phosphate O-acyltransferase (EC 2.3.1.51), encoded by AA913_RS05785. MetaNetX MNXR28671.
- CTP + proton + 1,2-dianteisoheptadecanoyl-sn-glycerol 3-phosphate (14-methyl-hexadecanoyl, anteiso-C17) -> CDP-1,2-dianteisoheptadecanoylglycerol (14-methyl-hexadecanoyl, anteiso-C17) + Diphosphate in the cytosol. anteisoheptadecanoyl-phosphatidate cytidylyltransferase (EC 2.7.7.41), encoded by AA913_RS03255. MetaNetX MNXR80502.
- CDP-1,2-dianteisoheptadecanoylglycerol (14-methyl-hexadecanoyl, anteiso-C17) + Glycerol 3-phosphate -> CMP + proton + Phosphatidylglycerophosphate (14-methyl-hexadecanoyl, anteiso-C17) in the cytosol. anteisoheptadecanoyl-CDPdiacylglycerolsn-glycerol-3-phosphate 3-phosphatidyltransferase (EC 2.7.8.5), encoded by AA913_RS03375. MetaNetX MNXR28717.
- Water + Phosphatidylglycerophosphate (14-methyl-hexadecanoyl, anteiso-C17) -> Phosphatidylglycerol (14-methyl-hexadecanoyl, anteiso-C17) + hydrogenphosphate in the cytosol. anteisoheptadecanoyl-Phosphatidylglycerophosphate phosphohydrolase (EC 3.1.3.27), no gene assigned. MetaNetX MNXR28723.
- CDP-1,2-dianteisoheptadecanoylglycerol (14-methyl-hexadecanoyl, anteiso-C17) + L-serine -> CMP + proton + Phosphatidylserine (14-methyl-hexadecanoyl, anteiso-C17) in the cytosol. anteisoheptadecanoyl-CDPdiacylglycerol-serine O-phosphatidyltransferase (EC 2.7.8.8), no gene assigned. MetaNetX MNXR28684.
- proton + Phosphatidylserine (14-methyl-hexadecanoyl, anteiso-C17) -> Carbon dioxide + Phosphatidylethanolamine (14-methyl-hexadecanoyl, anteiso-C17) in the cytosol. anteisoheptadecanoyl-phosphatidylserine decarboxylase (EC 4.1.1.65), no gene assigned. MetaNetX MNXR28690.
- Water + 1,2-dianteisoheptadecanoyl-sn-glycerol 3-phosphate (14-methyl-hexadecanoyl, anteiso-C17) -> 1,2-Dianteisoheptadecanoyl-sn-glycerol + hydrogenphosphate in the cytosol. anteisoheptadecanoyl-phosphatidic acid phosphatase (EC 3.1.3.4), no gene assigned. MetaNetX MNXR28696.
- 1,2-Dianteisoheptadecanoyl-sn-glycerol + UDPglucose <-> proton + Monoglucosyl-1,2 dianteisoheptadecanoylglycerol + UDP in the cytosol. anteisoheptadecanoyl-UDP-glucosyltransferase (monoglucosyl), encoded by AA913_RS13020. MetaNetX MNXR80529.
- Monoglucosyl-1,2 dianteisoheptadecanoylglycerol + UDPglucose <-> Diglucosyl-1,2 dianteisoheptadecanoylglycerol + proton + UDP in the cytosol. anteisoheptadecanoyl-UDP-glucosyltransferase (diglucosyl), encoded by AA913_RS13020. MetaNetX MNXR80520.
- 1,2-Dianteisoheptadecanoyl-sn-glycerol + ATP -> ADP + proton + 1,2-dianteisoheptadecanoyl-sn-glycerol 3-phosphate (14-methyl-hexadecanoyl, anteiso-C17) in the cytosol. anteisoheptadecanoyl-Diacylglycerol kinase (EC 2.7.1.107), encoded by AA913_RS05020. MetaNetX MNXR28711.
- Glycerol 3-phosphate + proton + fa1coa,Iso-C14:0 CoA Isotetradecanoyl-CoA -> 1-isotetradecanoyl-sn-glycerol 3-phosphate (12-methyl-tridecanoyl, iso-C14) + Coenzyme A in the cytosol. isotetradecanoyl-glycerol-3-phosphate O-acyltransferase (EC 2.3.1.15), encoded by AA913_RS03720 and AA913_RS03090. MetaNetX MNXR28664.
- 1-isotetradecanoyl-sn-glycerol 3-phosphate (12-methyl-tridecanoyl, iso-C14) + fa1coa,Iso-C14:0 CoA Isotetradecanoyl-CoA -> Coenzyme A + proton + 1,2-diisotetradecanoyl-sn-glycerol 3-phosphate (12-methyl-tridecanoyl, iso-C14) in the cytosol. isotetradecanoyl-1-acylglycerol-3-phosphate O-acyltransferase (EC 2.3.1.51), encoded by AA913_RS05785. MetaNetX MNXR28673.
- CTP + proton + 1,2-diisotetradecanoyl-sn-glycerol 3-phosphate (12-methyl-tridecanoyl, iso-C14) -> CDP-1,2-diisotetradecanoylglycerol (12-methyl-tridecanoyl, iso-C14) + Diphosphate in the cytosol. isotetradecanoyl-phosphatidate cytidylyltransferase (EC 2.7.7.41), encoded by AA913_RS03255. MetaNetX MNXR80503.